A KEGG organism pathway
Organism: Arthrobacter zhangbolii (Prokaryotes > Bacteria > Actinomycetota > Arthrobacter)
Projected from a reference pathway through KEGG orthologs, so not all of it need apply to this organism.
Only part of this genome's gene assignments is listed here.

Reactions
- 1D-myo-Inositol 3-phosphate => myo-Inositol. 1D-myo-Inositol 3-phosphate + H2O <=> myo-Inositol + Orthophosphate (R01187, EC 3.1.3.25). Catalysed by myo-inositol-1(or 4)-monophosphatase: MUK71_05420.
- Inositol 1-phosphate => myo-Inositol. Inositol 1-phosphate + H2O <=> myo-Inositol + Orthophosphate (R01185, EC 3.1.3.25). Catalysed by myo-inositol-1(or 4)-monophosphatase: MUK71_05420.
- Glycerone phosphate => D-Glyceraldehyde 3-phosphate. D-Glyceraldehyde 3-phosphate <=> Glycerone phosphate (R01015, EC 5.3.1.1). Catalysed by triosephosphate isomerase (TIM): tpiA (MUK71_08500).
- myo-Inositol 4-phosphate => myo-Inositol. myo-Inositol 4-phosphate + H2O <=> myo-Inositol + Orthophosphate (R01186, EC 3.1.3.25). Catalysed by myo-inositol-1(or 4)-monophosphatase: MUK71_05420.
- D-Glucose 6-phosphate <=> 1D-myo-Inositol 3-phosphate (R07324, EC 5.5.1.4). Catalysed by myo-inositol-1-phosphate synthase: MUK71_16085.

Name of this pathway: Inositol phosphate metabolism - Arthrobacter zhangbolii
KEGG pathway azh00562
Class: Metabolism > Carbohydrate metabolism
